# Protein homeostasis > proteolysis > metallopeptidase activities > FtsH endopeptidase activities > FtsH plastidial protease complexes

Organism: Schrenkiella parvula
Source: MapMan bin assignment (PLAZA 5.0)

Protein homeostasis > proteolysis > metallopeptidase activities > FtsH endopeptidase activities > FtsH plastidial protease complexes > component FtsH1/2/5/6/8 (4):
Sp1g05190, Sp4g13440, Sp5g22720, Sp7g08320

Protein homeostasis > proteolysis > metallopeptidase activities > FtsH endopeptidase activities > FtsH plastidial protease complexes > component FtsH7/9 (2):
- Sp5g14670
- Sp6g20570

Identifier: 19.4.5.8.2
Parent bin: Protein homeostasis > proteolysis > metallopeptidase activities > FtsH endopeptidase activities
Child terms with annotated genes: Protein homeostasis > proteolysis > metallopeptidase activities > FtsH endopeptidase activities > FtsH plastidial protease complexes > component FtsH1/2/5/6/8 (4); Protein homeostasis > proteolysis > metallopeptidase activities > FtsH endopeptidase activities > FtsH plastidial protease complexes > component FtsH7/9 (2)
